A KEGG organism pathway
Organism: Acutalibacter muris (Prokaryotes > Bacteria > Clostridia > Acutalibacter)
Derived from the reference map by orthology, which does not show that the pathway is active here.

## Reactions
- Phenylacetic acid => Phenylacetyl-CoA. ATP + Phenylacetic acid + CoA <=> AMP + Diphosphate + Phenylacetyl-CoA (R02539, EC 6.2.1.30). Catalysed by phenylacetate-CoA ligase: ADH66_04080.
- Phenylpyruvate <=> L-Phenylalanine. L-Phenylalanine + 2-Oxoglutarate <=> Phenylpyruvate + L-Glutamate (R00694, EC 2.6.1.9). Catalysed by histidinol-phosphate aminotransferase: ADH66_11590.

This pathway is Phenylalanine metabolism - Acutalibacter muris.
KEGG pathway amur00360
Class: Metabolism > Amino acid metabolism
